Amino Acid Metabolism in Microbacteriaceae bacterium Alg239 V181
Subsystem of EMBL GEMs Microbacteriaceae bacterium Alg239 V181, a genome-scale metabolic model of Microbacteriaceae bacterium Alg239 V181. It holds 4 reactions and 6 genes.
The model file names no subsystems; reactions are grouped by the subsystem or pathway that their identifiers have in BiGG, VMH, KEGG or MetaCyc, so a group may be only a fragment of its pathway.

- L-Alanine + H2O + Nicotinamide adenine dinucleotide => H+ + Nicotinamide adenine dinucleotide - reduced + Ammonium + Pyruvate in the cytosol. L-alanine dehydrogenase (EC 1.4.1.1), encoded by WP_071045265.1.
- Glyceraldehyde 3-phosphate + L-Glutamine + Alpha-D-Ribose 5-phosphate => L-Glutamate + H+ + 3 H2O + Phosphate + Pyridoxal 5'-phosphate in the cytosol. Pyridoxal-5-phosphate synthase, encoded by WP_071043466.1 and WP_071043467.1.
- N2-Acetyl-L-ornithine + L-Glutamate <=> N-Acetyl-L-glutamate + Ornithine in the cytosol. Ornithine transacetylase (EC 2.3.1.35), encoded by WP_071044274.1 or WP_071046087.1.
- L-Glutamate 5-semialdehyde + H2O + Nicotinamide adenine dinucleotide => L-Glutamate + 2 H+ + Nicotinamide adenine dinucleotide - reduced in the cytosol. PUTA3 (EC 1.2.1.88), encoded by WP_071045962.1.

Genes: WP_071045265.1, WP_071044274.1, WP_071046087.1, WP_071043466.1, WP_071043467.1, WP_071045962.1